Cell Envelope Biosynthesis in Methylophaga frappieri JAM7
Subsystem of EMBL GEMs Methylophaga frappieri JAM7, a genome-scale metabolic model of Methylophaga frappieri JAM7. It holds 109 reactions and 37 genes.
The model file names no subsystems; reactions are grouped by the subsystem or pathway that their identifiers have in BiGG, VMH, KEGG or MetaCyc, so a group may be only a fragment of its pathway.

1. 3-oxoacyl-[acyl-carrier-protein] reductase (n-C4:0) (3OAR40), EC 1.1.1.100
   Acetoacetyl-ACP + H+ + Nicotinamide adenine dinucleotide phosphate - reduced <=> (3R)-3-Hydroxyacyl-[acyl-carrier protein] + Nicotinamide adenine dinucleotide phosphate  (cytosol)
   Genes: WP_014703916.1 or WP_014705220.1

2. 3-hydroxyacyl-[acyl-carrier-protein] dehydratase (n-C4:0) (3HAD40), EC 4.2.1.58
   (3R)-3-Hydroxyacyl-[acyl-carrier protein] => But-2-enoyl-[acyl-carrier protein] + H2O  (cytosol)
   Genes: WP_014703292.1 or WP_014703304.1

3. Enoyl-[acyl-carrier-protein] reductase (NADH) (n-C4:0) (EAR40x), EC 2.3.1.-
   But-2-enoyl-[acyl-carrier protein] + H+ + Nicotinamide adenine dinucleotide - reduced => Butyryl-ACP (n-C4:0ACP) + Nicotinamide adenine dinucleotide  (cytosol)
   Genes: WP_014705055.1

4. 3-oxoacyl-[acyl-carrier-protein] synthase (n-C6:0) (3OAS60), EC 2.3.1.86
   Butyryl-ACP (n-C4:0ACP) + H+ + Malonyl-[acyl-carrier protein] => 3-Oxohexanoyl-[acyl-carrier protein] + Acyl carrier protein + CO2  (cytosol)
   Genes: WP_014705222.1 or WP_041366878.1

5. 3-oxoacyl-[acyl-carrier-protein] reductase (n-C6:0) (3OAR60), EC 2.3.1.86
   3-Oxohexanoyl-[acyl-carrier protein] + H+ + Nicotinamide adenine dinucleotide phosphate - reduced <=> (R)-3-Hydroxyhexanoyl-[acyl-carrier protein] + Nicotinamide adenine dinucleotide phosphate  (cytosol)
   Genes: WP_014703916.1 or WP_014705220.1

6. 3-hydroxyacyl-[acyl-carrier-protein] dehydratase (n-C6:0) (3HAD60), EC 4.2.1.59
   (R)-3-Hydroxyhexanoyl-[acyl-carrier protein] => H2O + Trans-Hex-2-enoyl-[acyl-carrier protein]  (cytosol)
   Genes: WP_014703292.1 or WP_014703304.1

7. Enoyl-[acyl-carrier-protein] reductase (NADH) (n-C6:0) (EAR60x), EC 2.3.1.-
   H+ + Nicotinamide adenine dinucleotide - reduced + Trans-Hex-2-enoyl-[acyl-carrier protein] => Hexanoyl-ACP (n-C6:0ACP) + Nicotinamide adenine dinucleotide  (cytosol)
   Genes: WP_014705055.1

8. 3-oxoacyl-[acyl-carrier-protein] synthase (n-C8:0) (3OAS80), EC 2.3.1.86
   H+ + Hexanoyl-ACP (n-C6:0ACP) + Malonyl-[acyl-carrier protein] => 3-Oxooctanoyl-[acyl-carrier protein] + Acyl carrier protein + CO2  (cytosol)
   Genes: WP_014705222.1 or WP_041366878.1

9. 3-oxoacyl-[acyl-carrier-protein] reductase (n-C8:0) (3OAR80), EC 2.3.1.86
   3-Oxooctanoyl-[acyl-carrier protein] + H+ + Nicotinamide adenine dinucleotide phosphate - reduced <=> (R)-3-Hydroxyoctanoyl-[acyl-carrier protein] + Nicotinamide adenine dinucleotide phosphate  (cytosol)
   Genes: WP_014703916.1 or WP_014705220.1

10. 3-hydroxyacyl-[acyl-carrier-protein] dehydratase (n-C8:0) (3HAD80), EC 4.2.1.59
   (R)-3-Hydroxyoctanoyl-[acyl-carrier protein] => H2O + Trans-Oct-2-enoyl-[acyl-carrier protein]  (cytosol)
   Genes: WP_014703292.1 or WP_014703304.1

11. Enoyl-[acyl-carrier-protein] reductase (NADH) (n-C8:0) (EAR80x), EC 2.3.1.-
   H+ + Nicotinamide adenine dinucleotide - reduced + Trans-Oct-2-enoyl-[acyl-carrier protein] => Nicotinamide adenine dinucleotide + Octanoyl-ACP (n-C8:0ACP)  (cytosol)
   Genes: WP_014705055.1

12. 3-oxoacyl-[acyl-carrier-protein] synthase (n-C10:0) (3OAS100), EC 2.3.1.86
   H+ + Malonyl-[acyl-carrier protein] + Octanoyl-ACP (n-C8:0ACP) => 3-Oxodecanoyl-[acyl-carrier protein] + Acyl carrier protein + CO2  (cytosol)
   Genes: WP_014705222.1 or WP_041366878.1

13. 3-oxoacyl-[acyl-carrier-protein] reductase (n-C10:0) (3OAR100), EC 2.3.1.86
   3-Oxodecanoyl-[acyl-carrier protein] + H+ + Nicotinamide adenine dinucleotide phosphate - reduced <=> (R)-3-Hydroxydecanoyl-[acyl-carrier protein] + Nicotinamide adenine dinucleotide phosphate  (cytosol)
   Genes: WP_014703916.1 or WP_014705220.1

14. 3-hydroxyacyl-[acyl-carrier-protein] dehydratase (n-C10:0) (3HAD100), EC 4.2.1.59
   (R)-3-Hydroxydecanoyl-[acyl-carrier protein] => H2O + Trans-Dec-2-enoyl-[acyl-carrier protein]  (cytosol)
   Genes: WP_014703292.1 or WP_014703304.1

15. Enoyl-[acyl-carrier-protein] reductase (NADH) (n-C10:0) (EAR100x), EC 2.3.1.-
   H+ + Nicotinamide adenine dinucleotide - reduced + Trans-Dec-2-enoyl-[acyl-carrier protein] => Decanoyl-ACP (n-C10:0ACP) + Nicotinamide adenine dinucleotide  (cytosol)
   Genes: WP_014705055.1

16. 3-oxoacyl-[acyl-carrier-protein] synthase (n-C12:0) (3OAS120), EC 2.3.1.86
   Decanoyl-ACP (n-C10:0ACP) + H+ + Malonyl-[acyl-carrier protein] => 3-Oxododecanoyl-[acyl-carrier protein] + Acyl carrier protein + CO2  (cytosol)
   Genes: WP_014705222.1 or WP_041366878.1

17. 3-oxoacyl-[acyl-carrier-protein] reductase (n-C12:0) (3OAR120), EC 2.3.1.86
   3-Oxododecanoyl-[acyl-carrier protein] + H+ + Nicotinamide adenine dinucleotide phosphate - reduced <=> (R)-3-Hydroxydodecanoyl-[acyl-carrier protein] + Nicotinamide adenine dinucleotide phosphate  (cytosol)
   Genes: WP_014703916.1 or WP_014705220.1

18. 3-hydroxyacyl-[acyl-carrier-protein] dehydratase (n-C12:0) (3HAD120), EC 4.2.1.59
   (R)-3-Hydroxydodecanoyl-[acyl-carrier protein] => H2O + Trans-Dodec-2-enoyl-[acyl-carrier protein]  (cytosol)
   Genes: WP_014703292.1 or WP_014703304.1

19. Enoyl-[acyl-carrier-protein] reductase (NADH) (n-C12:0) (EAR120x), EC 2.3.1.-
   H+ + Nicotinamide adenine dinucleotide - reduced + Trans-Dodec-2-enoyl-[acyl-carrier protein] => Dodecanoyl-ACP (n-C12:0ACP) + Nicotinamide adenine dinucleotide  (cytosol)
   Genes: WP_014705055.1

20. 3-oxoacyl-[acyl-carrier-protein] synthase (n-C14:0) (3OAS140), EC 2.3.1.86
   Dodecanoyl-ACP (n-C12:0ACP) + H+ + Malonyl-[acyl-carrier protein] => 3-Oxotetradecanoyl-[acyl-carrier protein] + Acyl carrier protein + CO2  (cytosol)
   Genes: WP_014705222.1 or WP_041366878.1

21. 3-oxoacyl-[acyl-carrier-protein] reductase (n-C14:0) (3OAR140), EC 2.3.1.86
   3-Oxotetradecanoyl-[acyl-carrier protein] + H+ + Nicotinamide adenine dinucleotide phosphate - reduced <=> (R)-3-Hydroxytetradecanoyl-[acyl-carrier protein] + Nicotinamide adenine dinucleotide phosphate  (cytosol)
   Genes: WP_014703916.1 or WP_014705220.1

22. 3-hydroxyacyl-[acyl-carrier-protein] dehydratase (n-C14:0) (3HAD140), EC 4.2.1.59
   (R)-3-Hydroxytetradecanoyl-[acyl-carrier protein] => H2O + Trans-Tetradec-2-enoyl-[acyl-carrier protein]  (cytosol)
   Genes: WP_014703292.1 or WP_014703304.1

23. Enoyl-[acyl-carrier-protein] reductase (NADH) (n-C14:0) (EAR140x), EC 2.3.1.-
   H+ + Nicotinamide adenine dinucleotide - reduced + Trans-Tetradec-2-enoyl-[acyl-carrier protein] => Myristoyl-ACP (n-C14:0ACP) + Nicotinamide adenine dinucleotide  (cytosol)
   Genes: WP_014705055.1

24. 3-oxoacyl-[acyl-carrier-protein] synthase (n-C16:0) (3OAS160), EC 2.3.1.86
   H+ + Malonyl-[acyl-carrier protein] + Myristoyl-ACP (n-C14:0ACP) => 3-Oxohexadecanoyl-[acyl-carrier protein] + Acyl carrier protein + CO2  (cytosol)
   Genes: WP_014705222.1 or WP_041366878.1

25. 3-oxoacyl-[acyl-carrier-protein] reductase (n-C16:0) (3OAR160), EC 2.3.1.86
   3-Oxohexadecanoyl-[acyl-carrier protein] + H+ + Nicotinamide adenine dinucleotide phosphate - reduced <=> R-3-hydroxypalmitoyl-[acyl-carrier protein] + Nicotinamide adenine dinucleotide phosphate  (cytosol)
   Genes: WP_014703916.1 or WP_014705220.1

26. 3-hydroxyacyl-[acyl-carrier-protein] dehydratase (n-C16:0) (3HAD160), EC 4.2.1.59
   R-3-hydroxypalmitoyl-[acyl-carrier protein] => H2O + Trans-Hexadec-2-enoyl-[acyl-carrier protein]  (cytosol)
   Genes: WP_014703292.1 or WP_014703304.1

27. Enoyl-[acyl-carrier-protein] reductase (NADH) (n-C16:0) (EAR160x), EC 1.3.1.9
   H+ + Nicotinamide adenine dinucleotide - reduced + Trans-Hexadec-2-enoyl-[acyl-carrier protein] => Nicotinamide adenine dinucleotide + Palmitoyl-ACP (n-C16:0ACP)  (cytosol)
   Genes: WP_014705055.1

28. 3-oxoacyl-[acyl-carrier-protein] synthase (n-C18:0) (3OAS180), EC 2.3.1.41
   H+ + Malonyl-[acyl-carrier protein] + Palmitoyl-ACP (n-C16:0ACP) => 3-Oxooctadecanoyl-[acyl-carrier protein] + Acyl carrier protein + CO2  (cytosol)
   Genes: WP_014705222.1 or WP_041366878.1

29. 3-oxoacyl-[acyl-carrier-protein] reductase (n-C18:0) (3OAR180), EC 1.1.1.100
   3-Oxooctadecanoyl-[acyl-carrier protein] + H+ + Nicotinamide adenine dinucleotide phosphate - reduced <=> (R)-3-Hydroxyoctadecanoyl-[acyl-carrier protein] + Nicotinamide adenine dinucleotide phosphate  (cytosol)
   Genes: WP_014703916.1 or WP_014705220.1

30. 3-hydroxyacyl-[acyl-carrier-protein] dehydratase (n-C18:0) (3HAD180), EC 4.2.1.61
   (R)-3-Hydroxyoctadecanoyl-[acyl-carrier protein] => H2O + Trans-octadec-2-enoyl-[acyl-carrier protein]  (cytosol)
   Genes: WP_014703292.1 or WP_014703304.1

31. Enoyl-[acyl-carrier-protein] reductase (NADH) (n-C18:0) (EAR180x), EC 1.3.1.9
   H+ + Nicotinamide adenine dinucleotide - reduced + Trans-octadec-2-enoyl-[acyl-carrier protein] => Nicotinamide adenine dinucleotide + Octadecanoyl-ACP (n-C18:0ACP)  (cytosol)
   Genes: WP_014705055.1

32. Enoyl-[acyl-carrier-protein] reductase (NADPH) (n-C18:0) (EAR180y), EC 1.3.1.10
   H+ + Nicotinamide adenine dinucleotide phosphate - reduced + Trans-octadec-2-enoyl-[acyl-carrier protein] => Nicotinamide adenine dinucleotide phosphate + Octadecanoyl-ACP (n-C18:0ACP)  (cytosol)
   Genes: WP_014705055.1

33. Acyl-[acyl-carrier-protein] synthetase (n-C14:0) (AACPS1), EC 6.2.1.20
   Acyl carrier protein + ATP + Tetradecanoate (n-C14:0) => AMP + Myristoyl-ACP (n-C14:0ACP) + Diphosphate  (cytosol)
   Genes: WP_014704223.1

34. Acyl-[acyl-carrier-protein] synthetase  (n-C14:1) (AACPS2), EC 6.2.1.20
   Acyl carrier protein + ATP + Tetradecenoate (n-C14:1) => AMP + Diphosphate + Cis-tetradec-7-enoyl-[acyl-carrier protein] (n-C14:1)  (cytosol)
   Genes: WP_014704223.1

35. 3-oxoacyl-[acyl-carrier-protein] synthase (n-C16:1) (3OAS161), EC 2.3.1.41
   H+ + Malonyl-[acyl-carrier protein] + Cis-tetradec-7-enoyl-[acyl-carrier protein] (n-C14:1) => 3-oxo-cis-palm-9-eoyl-[acyl-carrier protein] + Acyl carrier protein + CO2  (cytosol)
   Genes: WP_041366878.1

36. 3-oxoacyl-[acyl-carrier-protein] reductase (n-C16:1) (3OAR161), EC 1.1.1.100
   3-oxo-cis-palm-9-eoyl-[acyl-carrier protein] + H+ + Nicotinamide adenine dinucleotide phosphate - reduced => (R)-3-hydroxy-cis-palm-9-eoyl-[acyl-carrier protein] + Nicotinamide adenine dinucleotide phosphate  (cytosol)
   Genes: WP_014703916.1 or WP_014705220.1

37. 3-hydroxyacyl-[acyl-carrier-protein] dehydratase (n-C16:1) (3HAD161), EC 4.2.1.61
   (R)-3-hydroxy-cis-palm-9-eoyl-[acyl-carrier protein] => H2O + Trans-3-cis-9-palmitoleoyl-[acyl-carrier protein]  (cytosol)
   Genes: WP_014703292.1 or WP_014703304.1

38. Enoyl-[acyl-carrier-protein] reductase (NADH) (n-C16:1) (EAR161x), EC 1.3.1.9
   H+ + Nicotinamide adenine dinucleotide - reduced + Trans-3-cis-9-palmitoleoyl-[acyl-carrier protein] => Cis-hexadec-9-enoyl-[acyl-carrier protein] (n-C16:1) + Nicotinamide adenine dinucleotide  (cytosol)
   Genes: WP_014705055.1

39. 3-oxoacyl-[acyl-carrier-protein] synthase (n-C18:1) (3OAS181), EC 2.3.1.179
   H+ + Cis-hexadec-9-enoyl-[acyl-carrier protein] (n-C16:1) + Malonyl-[acyl-carrier protein] => 3-oxo-cis-vacc-11-enoyl-[acyl-carrier protein] + Acyl carrier protein + CO2  (cytosol)
   Genes: WP_014705222.1 or WP_041366878.1

40. 3-oxoacyl-[acyl-carrier-protein] reductase (n-C18:1) (3OAR181), EC 1.1.1.100
   3-oxo-cis-vacc-11-enoyl-[acyl-carrier protein] + H+ + Nicotinamide adenine dinucleotide phosphate - reduced => (R)-3-hydroxy-cis-vacc-11-enoyl-[acyl-carrier protein] + Nicotinamide adenine dinucleotide phosphate  (cytosol)
   Genes: WP_014703916.1 or WP_014705220.1

41. 3-hydroxyacyl-[acyl-carrier-protein] dehydratase (n-C18:1) (3HAD181), EC 4.2.1.61
   (R)-3-hydroxy-cis-vacc-11-enoyl-[acyl-carrier protein] => H2O + Trans-3-cis-11-vacceoyl-[acyl-carrier protein]  (cytosol)
   Genes: WP_014703292.1 or WP_014703304.1

42. Enoyl-[acyl-carrier-protein] reductase (NADH) (n-C18:1) (EAR181x), EC 1.3.1.9
   H+ + Nicotinamide adenine dinucleotide - reduced + Trans-3-cis-11-vacceoyl-[acyl-carrier protein] => Nicotinamide adenine dinucleotide + Cis-octadec-11-enoyl-[acyl-carrier protein] (n-C18:1)  (cytosol)
   Genes: WP_014705055.1

43. Enoyl-[acyl-carrier-protein] reductase (NADPH) (n-C18:1) (EAR181y), EC 1.3.1.10
   H+ + Nicotinamide adenine dinucleotide phosphate - reduced + Trans-3-cis-11-vacceoyl-[acyl-carrier protein] => Nicotinamide adenine dinucleotide phosphate + Cis-octadec-11-enoyl-[acyl-carrier protein] (n-C18:1)  (cytosol)
   Genes: WP_014705055.1

44. Acyl-[acyl-carrier-protein] synthetase  (n-C16:0) (AACPS3), EC 6.2.1.20
   Acyl carrier protein + ATP + Hexadecanoate (n-C16:0) => AMP + Palmitoyl-ACP (n-C16:0ACP) + Diphosphate  (cytosol)
   Genes: WP_014704223.1

45. Acyl-[acyl-carrier-protein] synthetase  (n-C16:1) (AACPS4)
   Acyl carrier protein + ATP + Hexadecenoate (n-C16:1) => AMP + Cis-hexadec-9-enoyl-[acyl-carrier protein] (n-C16:1) + Diphosphate  (cytosol)
   Genes: WP_014704223.1

46. Acyl-[acyl-carrier-protein] synthetase  (n-C18:1) (AACPS5)
   Acyl carrier protein + ATP + Octadecenoate (n-C18:1) => AMP + Cis-octadec-11-enoyl-[acyl-carrier protein] (n-C18:1) + Diphosphate  (cytosol)
   Genes: WP_014704223.1

47. Acyl-[acyl-carrier-protein] synthetase  (n-C18:0) (AACPS6), EC 6.2.1.20
   Acyl carrier protein + ATP + Octadecanoate (n-C18:0) => AMP + Octadecanoyl-ACP (n-C18:0ACP) + Diphosphate  (cytosol)
   Genes: WP_014704223.1

48. Acyl-[acyl-carrier-protein] synthetase  (n-C12:0) (AACPS7), EC 6.2.1.
   Acyl carrier protein + ATP + Dodecanoate (n-C12:0) => AMP + Dodecanoyl-ACP (n-C12:0ACP) + Diphosphate  (cytosol)
   Genes: WP_014704223.1

49. Acyl-[acyl-carrier-protein] synthetase  (n-C10:0) (AACPS8), EC 6.2.1.20
   Acyl carrier protein + ATP + Decanoate (n-C10:0) => AMP + Decanoyl-ACP (n-C10:0ACP) + Diphosphate  (cytosol)
   Genes: WP_014704223.1

50. Fatty-acyl-ACP hydrolase (FA100ACPHi), EC 3.1.2.21
   Decanoyl-ACP (n-C10:0ACP) + H2O => Acyl carrier protein + Decanoate (n-C10:0) + H+  (cytosol)

51. Acyl-[acyl-carrier-protein] synthetase  (n-C8:0) (AACPS9), EC 6.2.1.
   Acyl carrier protein + ATP + Octanoate (n-C8:0) => AMP + Octanoyl-ACP (n-C8:0ACP) + Diphosphate  (cytosol)
   Genes: WP_014704223.1

52. Fatty-acyl-ACP hydrolase (FA80ACPHi), EC 3.1.2.21
   H2O + Octanoyl-ACP (n-C8:0ACP) => Acyl carrier protein + H+ + Octanoate (n-C8:0)  (cytosol)

53. Enoyl-[acyl-carrier-protein] reductase (NADPH) (n-C16:1) (EAR161y), EC 1.3.1.10
   H+ + Nicotinamide adenine dinucleotide phosphate - reduced + Trans-3-cis-9-palmitoleoyl-[acyl-carrier protein] => Cis-hexadec-9-enoyl-[acyl-carrier protein] (n-C16:1) + Nicotinamide adenine dinucleotide phosphate  (cytosol)
   Genes: WP_014705055.1

54. Enoyl-[acyl-carrier-protein] reductase (NADPH) (n-C16:0) (EAR160y), EC 1.3.1.10
   H+ + Nicotinamide adenine dinucleotide phosphate - reduced + Trans-Hexadec-2-enoyl-[acyl-carrier protein] => Nicotinamide adenine dinucleotide phosphate + Palmitoyl-ACP (n-C16:0ACP)  (cytosol)
   Genes: WP_014705055.1

55. Enoyl-[acyl-carrier-protein] reductase (NADPH) (n-C14:0) (EAR140y), EC 2.3.1.86
   H+ + Nicotinamide adenine dinucleotide phosphate - reduced + Trans-Tetradec-2-enoyl-[acyl-carrier protein] => Myristoyl-ACP (n-C14:0ACP) + Nicotinamide adenine dinucleotide phosphate  (cytosol)
   Genes: WP_014705055.1

56. Enoyl-[acyl-carrier-protein] reductase (NADPH) (n-C12:0) (EAR120y), EC 2.3.1.86
   H+ + Nicotinamide adenine dinucleotide phosphate - reduced + Trans-Dodec-2-enoyl-[acyl-carrier protein] => Dodecanoyl-ACP (n-C12:0ACP) + Nicotinamide adenine dinucleotide phosphate  (cytosol)
   Genes: WP_014705055.1

57. Enoyl-[acyl-carrier-protein] reductase (NADPH) (n-C10:0) (EAR100y), EC 2.3.1.86
   H+ + Nicotinamide adenine dinucleotide phosphate - reduced + Trans-Dec-2-enoyl-[acyl-carrier protein] => Decanoyl-ACP (n-C10:0ACP) + Nicotinamide adenine dinucleotide phosphate  (cytosol)
   Genes: WP_014705055.1

58. Trans-2-decenoyl-ACP isomerase (T2DECAI)
   Trans-Dec-2-enoyl-[acyl-carrier protein] <=> Cis-dec-3-enoyl-[acyl-carrier protein] (n-C10:1)  (cytosol)
   Genes: WP_014703292.1 or WP_014703304.1

59. 3-oxoacyl-[acyl-carrier-protein] synthase (n-C12:1) (3OAS121), EC 2.3.1.41
   Cis-dec-3-enoyl-[acyl-carrier protein] (n-C10:1) + H+ + Malonyl-[acyl-carrier protein] => 3-oxo-cis-dodec-5-enoyl-[acyl-carrier protein] + Acyl carrier protein + CO2  (cytosol)
   Genes: WP_041366878.1

60. 3-oxoacyl-[acyl-carrier-protein] reductase (n-C12:1) (3OAR121), EC 1.1.1.100
   3-oxo-cis-dodec-5-enoyl-[acyl-carrier protein] + H+ + Nicotinamide adenine dinucleotide phosphate - reduced => (R)-3-hydroxy-cis-dodec-5-enoyl-[acyl-carrier protein] + Nicotinamide adenine dinucleotide phosphate  (cytosol)
   Genes: WP_014703916.1 or WP_014705220.1

61. 3-hydroxyacyl-[acyl-carrier-protein] dehydratase (n-C12:1) (3HAD121), EC 4.2.1.61
   (R)-3-hydroxy-cis-dodec-5-enoyl-[acyl-carrier protein] => H2O + Trans-3-cis-5-dodecenoyl-[acyl-carrier protein]  (cytosol)
   Genes: WP_014703292.1 or WP_014703304.1

62. Enoyl-[acyl-carrier-protein] reductase (NADH) (n-C12:1) (EAR121x), EC 1.3.1.9
   H+ + Nicotinamide adenine dinucleotide - reduced + Trans-3-cis-5-dodecenoyl-[acyl-carrier protein] => Cis-dodec-5-enoyl-[acyl-carrier protein] (n-C12:1) + Nicotinamide adenine dinucleotide  (cytosol)
   Genes: WP_014705055.1

63. 3-oxoacyl-[acyl-carrier-protein] synthase (n-C14:1) (3OAS141), EC 2.3.1.41
   Cis-dodec-5-enoyl-[acyl-carrier protein] (n-C12:1) + H+ + Malonyl-[acyl-carrier protein] => 3-oxo-cis-myristol-7-eoyl-[acyl-carrier protein] + Acyl carrier protein + CO2  (cytosol)
   Genes: WP_041366878.1

64. 3-oxoacyl-[acyl-carrier-protein] reductase (n-C14:1) (3OAR141), EC 1.1.1.100
   3-oxo-cis-myristol-7-eoyl-[acyl-carrier protein] + H+ + Nicotinamide adenine dinucleotide phosphate - reduced => (R)-3-hydroxy-cis-myristol-7-eoyl-[acyl-carrier protein] + Nicotinamide adenine dinucleotide phosphate  (cytosol)
   Genes: WP_014703916.1 or WP_014705220.1

65. 3-hydroxyacyl-[acyl-carrier-protein] dehydratase (n-C14:1) (3HAD141), EC 4.2.1.61
   (R)-3-hydroxy-cis-myristol-7-eoyl-[acyl-carrier protein] => H2O + Trans-3-cis-7-myristoleoyl-[acyl-carrier protein]  (cytosol)
   Genes: WP_014703292.1 or WP_014703304.1

66. Enoyl-[acyl-carrier-protein] reductase (NADH) (n-C14:1) (EAR141x), EC 1.3.1.9
   H+ + Nicotinamide adenine dinucleotide - reduced + Trans-3-cis-7-myristoleoyl-[acyl-carrier protein] => Nicotinamide adenine dinucleotide + Cis-tetradec-7-enoyl-[acyl-carrier protein] (n-C14:1)  (cytosol)
   Genes: WP_014705055.1

67. Enoyl-[acyl-carrier-protein] reductase (NADPH) (n-C14:1) (EAR141y), EC 1.3.1.10
   H+ + Nicotinamide adenine dinucleotide phosphate - reduced + Trans-3-cis-7-myristoleoyl-[acyl-carrier protein] => Nicotinamide adenine dinucleotide phosphate + Cis-tetradec-7-enoyl-[acyl-carrier protein] (n-C14:1)  (cytosol)
   Genes: WP_014705055.1

68. Enoyl-[acyl-carrier-protein] reductase (NADPH) (n-C12:1) (EAR121y), EC 1.3.1.10
   H+ + Nicotinamide adenine dinucleotide phosphate - reduced + Trans-3-cis-5-dodecenoyl-[acyl-carrier protein] => Cis-dodec-5-enoyl-[acyl-carrier protein] (n-C12:1) + Nicotinamide adenine dinucleotide phosphate  (cytosol)
   Genes: WP_014705055.1

69. Enoyl-[acyl-carrier-protein] reductase (NADPH) (n-C8:0) (EAR80y), EC 2.3.1.86
   H+ + Nicotinamide adenine dinucleotide phosphate - reduced + Trans-Oct-2-enoyl-[acyl-carrier protein] => Nicotinamide adenine dinucleotide phosphate + Octanoyl-ACP (n-C8:0ACP)  (cytosol)
   Genes: WP_014705055.1

70. Enoyl-[acyl-carrier-protein] reductase (NADPH) (n-C6:0) (EAR60y), EC 2.3.1.86
   H+ + Nicotinamide adenine dinucleotide phosphate - reduced + Trans-Hex-2-enoyl-[acyl-carrier protein] => Hexanoyl-ACP (n-C6:0ACP) + Nicotinamide adenine dinucleotide phosphate  (cytosol)
   Genes: WP_014705055.1

71. Enoyl-[acyl-carrier-protein] reductase (NADPH) (n-C4:0) (EAR40y), EC 2.3.1.86
   But-2-enoyl-[acyl-carrier protein] + H+ + Nicotinamide adenine dinucleotide phosphate - reduced => Butyryl-ACP (n-C4:0ACP) + Nicotinamide adenine dinucleotide phosphate  (cytosol)
   Genes: WP_014705055.1

72. D-alanine-D-alanine ligase (reversible) (ALAALAr), EC 6.3.2.4
   2 D-Alanine + ATP <=> ADP + D-Alanyl-D-alanine + H+ + Phosphate  (cytosol)
   Genes: WP_014703456.1

73. UDP-N-acetylmuramoyl-L-alanyl-D-glutamyl-meso-2,6-diaminopimeloyl-D-alanyl-D-alanine synthetase (UGMDDS), EC 6.3.2.10
   D-Alanyl-D-alanine + ATP + UDP-N-acetylmuramoyl-L-alanyl-D-gamma-glutamyl-meso-2,6-diaminopimelate => ADP + H+ + Phosphate + UDP-N-acetylmuramoyl-L-alanyl-D-glutamyl-meso-2,6-diaminopimeloyl-D-alanyl-D-alanine  (cytosol)
   Genes: WP_014703463.1

74. Phospho-N-acetylmuramoyl-pentapeptide-transferase (meso-2,6-diaminopimelate) (PAPPT3), EC 2.7.8.13
   Undecaprenyl phosphate + UDP-N-acetylmuramoyl-L-alanyl-D-glutamyl-meso-2,6-diaminopimeloyl-D-alanyl-D-alanine => Undecaprenyl-diphospho-N-acetylmuramoyl-L-alanyl-D-glutamyl-meso-2,6-diaminopimeloyl-D-alanyl-D-alanine + UMP  (cytosol)
   Genes: WP_014703462.1

75. UDP-N-acetylglucosamine-N-acetylmuramyl-(pentapeptide)pyrophosphoryl-undecaprenol N-acetylglucosamine transferase (UAGPT3), EC 2.4.1.227
   UDP-N-acetyl-D-glucosamine + Undecaprenyl-diphospho-N-acetylmuramoyl-L-alanyl-D-glutamyl-meso-2,6-diaminopimeloyl-D-alanyl-D-alanine => H+ + Undecaprenyl-diphospho-N-acetylmuramoyl-(N-acetylglucosamine)-L-ala-D-glu-meso-2,6-diaminopimeloyl-D-ala-D-ala + UDP  (cytosol)
   Genes: WP_014703459.1

76. PBP substrate translocator (UAAGMDt)
   Undecaprenyl-diphospho-N-acetylmuramoyl-(N-acetylglucosamine)-L-ala-D-glu-meso-2,6-diaminopimeloyl-D-ala-D-ala [cytosol] <=> Undecaprenyl-diphospho-N-acetylmuramoyl-(N-acetylglucosamine)-L-ala-D-glu-meso-2,6-diaminopimeloyl-D-ala-D-ala [extracellular space]

77. Fatty-acid-CoA ligase (dodecanoate transport via vectoral Co-A coupling) (FACOAL120t2pp)
   ATP [cytosol] + Coenzyme A [cytosol] + Dodecanoate (n-C12:0) [periplasm] + H+ [periplasm] => AMP [cytosol] + Dodecanoyl-CoA (n-C12:0CoA) [cytosol] + H+ [cytosol] + Diphosphate [cytosol]
   Genes: WP_014703034.1 or WP_014705070.1

78. Fatty-acid-CoA ligase (tetradecanoate transport via vectoral Co-A coupling) (FACOAL140t2pp)
   ATP [cytosol] + Coenzyme A [cytosol] + H+ [periplasm] + Tetradecanoate (n-C14:0) [periplasm] => AMP [cytosol] + H+ [cytosol] + Diphosphate [cytosol] + Tetradecanoyl-CoA (n-C14:0CoA) [cytosol]
   Genes: WP_014703034.1 or WP_014705070.1

79. Fatty-acid-CoA ligase (tetradecenoate transport via vectoral Co-A coupling) (FACOAL141t2pp)
   ATP [cytosol] + Coenzyme A [cytosol] + H+ [periplasm] + Tetradecenoate (n-C14:1) [periplasm] => AMP [cytosol] + H+ [cytosol] + Diphosphate [cytosol] + Tetradecenoyl-CoA (n-C14:1CoA) [cytosol]
   Genes: WP_014703034.1 or WP_014705070.1

80. Fatty-acid-CoA ligase (hexadecanoate transport via vectoral Co-A coupling) (FACOAL160t2pp)
   ATP [cytosol] + Coenzyme A [cytosol] + H+ [periplasm] + Hexadecanoate (n-C16:0) [periplasm] => AMP [cytosol] + H+ [cytosol] + Palmitoyl-CoA (n-C16:0CoA) [cytosol] + Diphosphate [cytosol]
   Genes: WP_014703034.1 or WP_014705070.1

81. Fatty-acid-CoA ligase (hexadecenoate transport via vectoral Co-A coupling) (FACOAL161t2pp)
   ATP [cytosol] + Coenzyme A [cytosol] + H+ [periplasm] + Hexadecenoate (n-C16:1) [periplasm] => AMP [cytosol] + H+ [cytosol] + Hexadecenoyl-CoA (n-C16:1CoA) [cytosol] + Diphosphate [cytosol]
   Genes: WP_014703034.1 or WP_014705070.1

82. Fatty-acid-CoA thioesterase (hexadecenoate) (FACOAE161)
   H2O + Hexadecenoyl-CoA (n-C16:1CoA) => Coenzyme A + H+ + Hexadecenoate (n-C16:1)  (cytosol)

83. Fatty-acid-CoA ligase (octadecanoate transport via vectoral Co-A coupling) (FACOAL180t2pp)
   ATP [cytosol] + Coenzyme A [cytosol] + H+ [periplasm] + Octadecanoate (n-C18:0) [periplasm] => AMP [cytosol] + H+ [cytosol] + Diphosphate [cytosol] + Stearoyl-CoA (n-C18:0CoA) [cytosol]
   Genes: WP_014703034.1 or WP_014705070.1

84. Fatty-acid-CoA ligase (octadecenoate transport via vectoral Co-A coupling) (FACOAL181t2pp)
   ATP [cytosol] + Coenzyme A [cytosol] + H+ [periplasm] + Octadecenoate (n-C18:1) [periplasm] => AMP [cytosol] + H+ [cytosol] + Octadecenoyl-CoA (n-C18:1CoA) [cytosol] + Diphosphate [cytosol]
   Genes: WP_014703034.1 or WP_014705070.1

85. Fatty-acid-CoA thioesterase (octadecenoate) (FACOAE181)
   H2O + Octadecenoyl-CoA (n-C18:1CoA) => Coenzyme A + H+ + Octadecenoate (n-C18:1)  (cytosol)

86. Fatty-acid-CoA ligase (hexanoate transport via vectoral Co-A coupling) (FACOAL60t2pp)
   ATP [cytosol] + Coenzyme A [cytosol] + H+ [periplasm] + Hexanoate (n-C6:0) [periplasm] => AMP [cytosol] + H+ [cytosol] + Hexanoyl-CoA (n-C6:0CoA) [cytosol] + Diphosphate [cytosol]
   Genes: WP_014703034.1 or WP_014705070.1

87. Fatty-acid-CoA ligase (octanoate transport via vectoral Co-A coupling) (FACOAL80t2pp)
   ATP [cytosol] + Coenzyme A [cytosol] + H+ [periplasm] + Octanoate (n-C8:0) [periplasm] => AMP [cytosol] + H+ [cytosol] + Octanoyl-CoA (n-C8:0CoA) [cytosol] + Diphosphate [cytosol]
   Genes: WP_014703034.1 or WP_014705070.1

88. Glucosamine-1-phosphate N-acetyltransferase (G1PACT), EC 2.3.1.157
   Acetyl-CoA + D-Glucosamine 1-phosphate => N-Acetyl-D-glucosamine 1-phosphate + Coenzyme A + H+  (cytosol)
   Genes: WP_014704470.1

89. UDP-N-acetylglucosamine diphosphorylase (UAGDP), EC 2.7.7.23
   N-Acetyl-D-glucosamine 1-phosphate + H+ + UTP => Diphosphate + UDP-N-acetyl-D-glucosamine  (cytosol)
   Genes: WP_014704470.1

90. UDP-N-acetylglucosamine 1-carboxyvinyltransferase (UAGCVT), EC 2.5.1.7
   Phosphoenolpyruvate + UDP-N-acetyl-D-glucosamine => Phosphate + UDP-N-acetyl-3-O-(1-carboxyvinyl)-D-glucosamine  (cytosol)
   Genes: WP_014704208.1

91. UDP-N-acetylenolpyruvoylglucosamine reductase (UAPGR), EC 1.3.1.98
   H+ + Nicotinamide adenine dinucleotide phosphate - reduced + UDP-N-acetyl-3-O-(1-carboxyvinyl)-D-glucosamine => Nicotinamide adenine dinucleotide phosphate + UDP-N-acetylmuramate  (cytosol)
   Genes: WP_014703457.1

92. UDP-N-acetylmuramoyl-L-alanine synthetase (UAMAS), EC 6.3.2.8
   L-Alanine + ATP + UDP-N-acetylmuramate => ADP + H+ + Phosphate + UDP-N-acetylmuramoyl-L-alanine  (cytosol)
   Genes: WP_014703458.1

93. UDP-N-acetylmuramoyl-L-alanyl-D-glutamate synthetase (UAMAGS), EC 6.3.2.9
   ATP + D-Glutamate + UDP-N-acetylmuramoyl-L-alanine => ADP + H+ + Phosphate + UDP-N-acetylmuramoyl-L-alanyl-D-glutamate  (cytosol)
   Genes: WP_014703461.1

94. UDP-N-acetylmuramoyl-L-alanyl-D-glutamyl-meso-2,6-diaminopimelate synthetase (UAAGDS), EC 6.3.2.13
   Meso-2,6-Diaminoheptanedioate + ATP + UDP-N-acetylmuramoyl-L-alanyl-D-glutamate => ADP + H+ + Phosphate + UDP-N-acetylmuramoyl-L-alanyl-D-gamma-glutamyl-meso-2,6-diaminopimelate  (cytosol)
   Genes: WP_014703464.1

95. Glucose-1-phosphate thymidylyltransferase (G1PTT), EC 2.7.7.24
   DTTP + D-Glucose 1-phosphate + H+ => DTDPglucose + Diphosphate  (cytosol)
   Genes: WP_014703340.1 or WP_014704848.1

96. DTDPglucose 4,6-dehydratase (TDPGDH), EC 4.2.1.46
   DTDPglucose => DTDP-4-dehydro-6-deoxy-D-glucose + H2O  (cytosol)
   Genes: WP_014703341.1 or WP_014704849.1

97. DTDP-4-dehydrorhamnose 3,5-epimerase (TDPDRE), EC 5.1.3.13
   DTDP-4-dehydro-6-deoxy-D-glucose => DTDP-4-dehydro-6-deoxy-L-mannose  (cytosol)
   Genes: WP_014703339.1

98. DTDP-4-dehydrorhamnose reductase (TDPDRR), EC 1.1.1.133
   DTDP-4-dehydro-6-deoxy-L-mannose + H+ + Nicotinamide adenine dinucleotide phosphate - reduced => DTDP-L-rhamnose + Nicotinamide adenine dinucleotide phosphate  (cytosol)
   Genes: WP_014703338.1

99. UTP-glucose-1-phosphate uridylyltransferase (irreversible) (GALUi), EC 2.7.7.9
   D-Glucose 1-phosphate + H+ + UTP => Diphosphate + UDPglucose  (cytosol)
   Genes: WP_014703030.1

100. UDPglucose 6-dehydrogenase (UDPGD), EC 1.1.1.22
   H2O + 2 Nicotinamide adenine dinucleotide + UDPglucose => 3 H+ + 2 Nicotinamide adenine dinucleotide - reduced + UDP-D-glucuronate  (cytosol)
   Genes: WP_014703335.1

101. Glutamine-fructose-6-phosphate transaminase (GF6PTA), EC 2.6.1.16
   D-Fructose 6-phosphate + L-Glutamine => D-Glucosamine 6-phosphate + L-Glutamate  (cytosol)
   Genes: WP_014703336.1

102. Phosphoglucosamine mutase (PGAMT), EC 5.4.2.10
   D-Glucosamine 1-phosphate <=> D-Glucosamine 6-phosphate  (cytosol)
   Genes: WP_014703786.1

103. Myo-inositol 1-phosphatase (MI1PP), EC 3.1.3.25
   H2O + 1D-myo-Inositol 1-phosphate => Myo-Inositol + Phosphate  (cytosol)
   Genes: WP_014703062.1 or WP_014704814.1

104. Phospholipase A (phosphatidylglycerol) (PLIPA1)
   H2O + 0.02 Phosphatidylglycerol (Ecoli) => H+ + 0.36 Hexadecanoate (n-C16:0) + 0.07 Hexadecenoate (n-C16:1) + 0.5 Octadecenoate (n-C18:1) + 0.02 Tetradecanoate (n-C14:0) + 0.05 Tetradecenoate (n-C14:1) + 0.02 Acyl-glycerophosphoglycerol (E.coli)  (cytosol)
   Genes: WP_014704660.1

105. Lysophospholipase L (acyl-glycerophosphoglycerol) (LPLIPA1)
   H2O + 0.02 Acyl-glycerophosphoglycerol (E.coli) => Glycerophosphoglycerol + H+ + 0.36 Hexadecanoate (n-C16:0) + 0.07 Hexadecenoate (n-C16:1) + 0.5 Octadecenoate (n-C18:1) + 0.02 Tetradecanoate (n-C14:0) + 0.05 Tetradecenoate (n-C14:1)  (cytosol)

106. Undecaprenyl-diphosphatase (UDCPDP)
   H2O + Undecaprenyl diphosphate => H+ + Phosphate + Undecaprenyl phosphate  (cytosol)
   Genes: WP_014704175.1

107. Undecaprenyl phosphate 4-amino-4-deoxy L-arabinose synthase (UPLA4NT)
   Undecaprenyl phosphate + Uridine 5''-diphospho-{beta}-4-deoxy-4-amino-L-arabinose => Undecaprenyl phosphate-4-amino-4-deoxy-L-arabinose + UDP  (cytosol)
   Genes: WP_014703324.1

108. GDP-mannose phyrophosphatase (GDPMNP), EC 3.6.1.21
   GDP-D-mannose + H2O => GMP + 2 H+ + D-Mannose 1-phosphate  (cytosol)

109. Mannose-1-phosphate guanylyltransferase (GDP) (MAN1PT2), EC 2.7.7.22
   GDP + H+ + D-Mannose 1-phosphate => GDP-D-mannose + Phosphate  (cytosol)
   Genes: WP_014704841.1 or WP_014705201.1

Genes: WP_014703292.1, WP_014703304.1, WP_014703916.1, WP_014705220.1, WP_014705222.1, WP_041366878.1, WP_014704223.1, WP_014703456.1, WP_014705055.1, WP_014703034.1, WP_014705070.1, WP_014704470.1, WP_014703340.1, WP_014704848.1, WP_014703030.1, WP_014703336.1, WP_014704841.1, WP_014705201.1, WP_014703062.1, WP_014704814.1, WP_014703462.1, WP_014703786.1, WP_014704660.1, WP_014703339.1, WP_014703338.1, WP_014703341.1, WP_014704849.1, WP_014703464.1, WP_014704208.1, WP_014703459.1, WP_014703461.1, WP_014703458.1, WP_014703457.1, WP_014704175.1, WP_014703335.1, WP_014703463.1, WP_014703324.1